EMBL GEMs Jonesia denitrificans DSM 20603: genome-scale metabolic model of Jonesia denitrificans DSM 20603
Built automatically with CarveMe from the RefSeq genome (Machado et al. 2018, PMID 30192979).

The model has 1235 reactions, 926 metabolites and 576 genes. Metabolites by compartment: cytosol 664, extracellular space 140, periplasm 122.
The model file names no subsystems; reactions are grouped by the subsystem or pathway that their identifiers have in BiGG, VMH, KEGG or MetaCyc, so a group may be only a fragment of its pathway.

Subsystems (reactions, genes):
- Exchange and demand reactions: 139, 0
- Cofactor and Prosthetic Group Biosynthesis: 98, 84
- Cell Envelope Biosynthesis: 96, 28
- Nucleotide Salvage Pathway: 81, 45
- Transport, Inner Membrane: 66, 29
- Alternate Carbon Metabolism: 63, 52
- Transport, Outer Membrane Porin: 63, 2
- Transport: 58, 64
- Glycerophospholipid metabolism: 51, 8
- Membrane Lipid Metabolism: 46, 7
- Inorganic Ion Transport and Metabolism: 28, 13
- Transport, extracellular: 25, 17
- Purine and Pyrimidine Biosynthesis: 21, 20
- Glycolysis / Gluconeogenesis: 19, 22
- Tyrosine, Tryptophan, and Phenylalanine Metabolism: 19, 20
- Methionine Metabolism: 18, 15
- Arginine and proline metabolism: 17, 14
- Reactions with no subsystem: 17, 9
- Valine, leucine, and isoleucine metabolism: 15, 10
- Citric Acid Cycle: 14, 15
- Lipopolysaccharide Biosynthesis / Recycling: 14, 3
- Oxidative Phosphorylation: 14, 26
- Pentose phosphate pathway: 13, 10
- Threonine and Lysine Metabolism: 12, 15
- Transport, Outer Membrane: 11, 2
- Folate Metabolism: 11, 8
- Pyruvate metabolism: 10, 10
- Cysteine Metabolism: 10, 13
- Histidine metabolism: 10, 10
- Membrane Metabolism: 9, 0
- 4 hydroxyphenylacetate catabolism: 8, 3
- Glycine and Serine Metabolism: 7, 7
- PHAs Metabolism: 6, 1
- Galactose metabolism: 6, 3
- Xylan Metabolism: 6, 5
- Polyprenyl Metabolism: 5, 2
- Glucan Metabolism: 5, 3
- Alanine and Aspartate Metabolism: 4, 4
- Redox Metabolism: 4, 6
- Sulfur metabolism: 4, 2
- Nucleotide Metabolism: 3, 3
- Murein Recycling: 3, 1
- TCA cycle: 3, 4
- Amino Acid Metabolism: 3, 3
- Glycerolipid metabolism: 3, 4
- Aromatic Compound degradation: 3, 1
- Pyrimidine metabolism: 3, 2
- Fatty acid activation: 3, 2
- Glutamate metabolism: 3, 4
- Glyoxylate Metabolism: 3, 3
- Anaplerotic Reactions: 3, 3
- Mannan Metabolism: 3, 1
- Murein Biosynthesis: 3, 4
- Aromatic Acid Breakdown: 2, 3
- Tyrosine metabolism: 2, 1
- Carbohydrates and related molecules: 2, 3
- Fatty Acid Degradation: 2, 2
- Nucleotides: 2, 3
- Methylglyoxal Metabolism: 2, 2
- ATP-driven transport: 2, 3
- Starch and sucrose metabolism: 2, 3
- Butanoate metabolism: 2, 2
- Riboflavin metabolism: 2, 3
- Fatty Acid Metabolism: 2, 1
- Fatty acid synthesis: 2, 0
- Putative Transporters: 2, 1
- Glyoxylate and dicarboxylate metabolism: 2, 1
- Glutathione metabolism: 2, 1
- Channel-type facilitator: 2, 5
- Vitamins and Cofactor Biosynthesis: 2, 2
- Membrane bioenergetics: 2, 3
- Biomass and maintenance functions: 2, 3
- Gluconeogenesis: 2, 2
- Cofactor Metabolism: 2, 2
- Aromatic Compounds Degradation, B Ketoadipate pathway: 1, 0
- Benzoate degradation: 1, 1
- Aminosugars metabolism: 1, 1
- Propanoate metabolism: 1, 1
- IMP Biosynthesis: 1, 3
- Ubiquinone Biosynthesis: 1, 1
- Starch metabolism: 1, 1
- Glycine, serine and threonine metabolism: 1, 1
- Folate biosynthesis: 1, 0
- UTP/CTP de novo Synthesis: 1, 1
- Cellulose Metabolism: 1, 1
- Respiratory chain: 1, 0
- Methane metabolism: 1, 0
- Glycogen Metabolism: 1, 1
- Nitrogen metabolism: 1, 1
- Glycine, serine, alanine, and threonine metabolism: 1, 1
- Central Metabolism: 1, 1
- Laminarine Metabolism: 1, 2
- Inositol phosphate metabolism: 1, 1
- Energy Metabolism: 1, 2
- NAD Metabolism: 1, 1
- Nicotinate and nicotinamide metabolism: 1, 1
- Purine metabolism: 1, 1
- Respiration: 1, 1
- CoA Biosynthesis: 1, 1
- Alternate Carbon source: 1, 0
- Oxidoreduction of electron transfer metabolites: 1, 0
- Cofactor and Prosthetic Group Metabolism: 1, 5
- Thiamine metabolism: 1, 0
- Amino acids and related molecules: 1, 1
- Tryptophan metabolism: 1, 2

Biomass reaction Biomass reaction: 0.000215957 10-Formyltetrahydrofolate + 0.497466 L-Alanine + 0.000215957 S-Adenosyl-L-methionine + 0.286451 L-Arginine + 0.233442 L-Asparagine + 0.233442 L-Aspartate + 52.4155 ATP + 0.00504062 Calcium + 0.00504062 Chloride + 0.000557809 Coenzyme A + 9.68419e-05 Co2+ + 0.129292 CTP + 0.000686609 Cu2+ + 0.0886878 L-Cysteine + 0.0253397 DATP + 0.0261638 DCTP + 0.0261638 DGTP + 0.0253397 DTTP + 0.000215957 Flavin adenine dinucleotide oxidized + 0.00650293 Fe2+ + 0.00756142 Fe3+ + 0.254849 L-Glutamine + 0.254849 L-Glutamate + 0.59329 Glycine + 0.208303 GTP + 47.0666 H2O + 0.0917461 L-Histidine + 0.281354 L-Isoleucine + 0.189029 Potassium + 0.436303 L-Leucine + 0.332324 L-Lysine + 0.148832 L-Methionine + 0.00840103 Magnesium + 0.000215957 5,10-Methylenetetrahydrofolate + 0.000669178 Mn2+ + 9.68419e-05 Menaquinol 8 + 0.00177318 Nicotinamide adenine dinucleotide + 0.000432883 Nicotinamide adenine dinucleotide phosphate + 0.179414 L-Phenylalanine + 0.214074 L-Proline + 0.000215957 Pyridoxal 5'-phosphate + 0.000215957 Riboflavin + 0.208977 L-Serine + 0.004201 Sulfate + 0.000215957 5,6,7,8-Tetrahydrofolate + 0.000215957 Thiamine diphosphate + 0.245675 L-Threonine + 0.0550478 L-Tryptophan + 0.133541 L-Tyrosine + 0.0968419 Undecaprenyl-diphospho-N-acetylmuramoyl-(N-acetylglucosamine)-L-ala-D-glu-meso-2,6-diaminopimeloyl-D-ala-D-ala + 0.139553 UTP + 0.409798 L-Valine + 0.000330231 Zinc => 52.2462 ADP + 52.2462 H+ + 52.242 Phosphate + 0.749462 Diphosphate